ecModel_batch_improved (Yeast-Species-GEMs, ec_Lachancea_fermentati_GEM): Glycerophospholipid metabolism (part 4 of 7)
Organism: Lachancea fermentati
794 reactions and 33 genes.

362. MLCL (1-18:1, 2-16:1, 4-16:1):PC (1-16:0, 2-18:1) acyltransferase, mitochondrial membrane (r_2768), EC 2.3.1.23
   monolysocardiolipin (1-18:1, 2-16:1, 4-16:1) + phosphatidylcholine (1-16:0, 2-18:1) -> cardiolipin (1-18:1, 2-16:1, 3-18:1, 4-16:1) + 1-acylglycerophosphocholine (16:0)  (mitochondrial membrane)
   Genes: A0A1G4MES9_LACFM

363. MLCL (2-16:1, 3-18:1, 4-16:1):PC (1-16:0, 2-18:1) acyltransferase, mitochondrial membrane (reversible) (r_2648_REV), EC 2.3.1.23
   cardiolipin (1-18:1, 2-16:1, 3-18:1, 4-16:1) + 1-acylglycerophosphocholine (16:0) -> monolysocardiolipin (2-16:1, 3-18:1, 4-16:1) + phosphatidylcholine (1-16:0, 2-18:1)  (mitochondrial membrane)
   Genes: A0A1G4MES9_LACFM

364. MLCL (2-16:1, 3-18:1, 4-16:1):PC (1-16:0, 2-18:1) acyltransferase, mitochondrial membrane (r_2648), EC 2.3.1.23
   monolysocardiolipin (2-16:1, 3-18:1, 4-16:1) + phosphatidylcholine (1-16:0, 2-18:1) -> cardiolipin (1-18:1, 2-16:1, 3-18:1, 4-16:1) + 1-acylglycerophosphocholine (16:0)  (mitochondrial membrane)
   Genes: A0A1G4MES9_LACFM

365. MLCL (2-16:1, 3-18:1, 4-16:1):PC (1-16:1, 2-18:1) acyltransferase, mitochondrial membrane (reversible) (r_2649_REV), EC 2.3.1.23
   cardiolipin (1-18:1, 2-16:1, 3-18:1, 4-16:1) + 1-acylglycerophosphocholine (16:1) -> monolysocardiolipin (2-16:1, 3-18:1, 4-16:1) + phosphatidylcholine (1-16:1, 2-18:1)  (mitochondrial membrane)
   Genes: A0A1G4MES9_LACFM

366. MLCL (2-16:1, 3-18:1, 4-16:1):PC (1-16:1, 2-18:1) acyltransferase, mitochondrial membrane (r_2649), EC 2.3.1.23
   monolysocardiolipin (2-16:1, 3-18:1, 4-16:1) + phosphatidylcholine (1-16:1, 2-18:1) -> cardiolipin (1-18:1, 2-16:1, 3-18:1, 4-16:1) + 1-acylglycerophosphocholine (16:1)  (mitochondrial membrane)
   Genes: A0A1G4MES9_LACFM

367. MLCL (2-16:1, 3-18:1, 4-16:1):PC (1-18:0, 2-18:1) acyltransferase, mitochondrial membrane (reversible) (r_2650_REV), EC 2.3.1.23
   cardiolipin (1-18:1, 2-16:1, 3-18:1, 4-16:1) + 1-acylglycerophosphocholine (18:0) -> monolysocardiolipin (2-16:1, 3-18:1, 4-16:1) + phosphatidylcholine (1-18:0, 2-18:1)  (mitochondrial membrane)
   Genes: A0A1G4MES9_LACFM

368. MLCL (2-16:1, 3-18:1, 4-16:1):PC (1-18:0, 2-18:1) acyltransferase, mitochondrial membrane (r_2650), EC 2.3.1.23
   monolysocardiolipin (2-16:1, 3-18:1, 4-16:1) + phosphatidylcholine (1-18:0, 2-18:1) -> cardiolipin (1-18:1, 2-16:1, 3-18:1, 4-16:1) + 1-acylglycerophosphocholine (18:0)  (mitochondrial membrane)
   Genes: A0A1G4MES9_LACFM

369. MLCL (2-16:1, 3-18:1, 4-16:1):PC (1-18:1, 2-18:1) acyltransferase, mitochondrial membrane (reversible) (r_2651_REV), EC 2.3.1.23
   cardiolipin (1-18:1, 2-16:1, 3-18:1, 4-16:1) + 1-acylglycerophosphocholine (18:1) -> monolysocardiolipin (2-16:1, 3-18:1, 4-16:1) + phosphatidylcholine (1-18:1, 2-18:1)  (mitochondrial membrane)
   Genes: A0A1G4MES9_LACFM

370. MLCL (2-16:1, 3-18:1, 4-16:1):PC (1-18:1, 2-18:1) acyltransferase, mitochondrial membrane (r_2651), EC 2.3.1.23
   monolysocardiolipin (2-16:1, 3-18:1, 4-16:1) + phosphatidylcholine (1-18:1, 2-18:1) -> cardiolipin (1-18:1, 2-16:1, 3-18:1, 4-16:1) + 1-acylglycerophosphocholine (18:1)  (mitochondrial membrane)
   Genes: A0A1G4MES9_LACFM

371. MLCL (1-18:1, 2-16:1, 4-16:1):PC (1-16:0, 2-18:1) acyltransferase, mitochondrial membrane (reversible) (r_2768_REV), EC 2.3.1.23
   cardiolipin (1-18:1, 2-16:1, 3-18:1, 4-16:1) + 1-acylglycerophosphocholine (16:0) -> monolysocardiolipin (1-18:1, 2-16:1, 4-16:1) + phosphatidylcholine (1-16:0, 2-18:1)  (mitochondrial membrane)
   Genes: A0A1G4MES9_LACFM

372. MLCL (1-18:1, 2-16:1, 4-16:1):PC (1-16:1, 2-18:1) acyltransferase, mitochondrial membrane (r_2769), EC 2.3.1.23
   monolysocardiolipin (1-18:1, 2-16:1, 4-16:1) + phosphatidylcholine (1-16:1, 2-18:1) -> cardiolipin (1-18:1, 2-16:1, 3-18:1, 4-16:1) + 1-acylglycerophosphocholine (16:1)  (mitochondrial membrane)
   Genes: A0A1G4MES9_LACFM

373. MLCL (1-18:1, 2-16:1, 4-16:1):PC (1-16:1, 2-18:1) acyltransferase, mitochondrial membrane (reversible) (r_2769_REV), EC 2.3.1.23
   cardiolipin (1-18:1, 2-16:1, 3-18:1, 4-16:1) + 1-acylglycerophosphocholine (16:1) -> monolysocardiolipin (1-18:1, 2-16:1, 4-16:1) + phosphatidylcholine (1-16:1, 2-18:1)  (mitochondrial membrane)
   Genes: A0A1G4MES9_LACFM

374. MLCL (1-18:1, 2-16:1, 4-16:1):PC (1-18:0, 2-18:1) acyltransferase, mitochondrial membrane (r_2770), EC 2.3.1.23
   monolysocardiolipin (1-18:1, 2-16:1, 4-16:1) + phosphatidylcholine (1-18:0, 2-18:1) -> cardiolipin (1-18:1, 2-16:1, 3-18:1, 4-16:1) + 1-acylglycerophosphocholine (18:0)  (mitochondrial membrane)
   Genes: A0A1G4MES9_LACFM

375. MLCL (1-18:1, 2-16:1, 4-16:1):PC (1-18:0, 2-18:1) acyltransferase, mitochondrial membrane (reversible) (r_2770_REV), EC 2.3.1.23
   cardiolipin (1-18:1, 2-16:1, 3-18:1, 4-16:1) + 1-acylglycerophosphocholine (18:0) -> monolysocardiolipin (1-18:1, 2-16:1, 4-16:1) + phosphatidylcholine (1-18:0, 2-18:1)  (mitochondrial membrane)
   Genes: A0A1G4MES9_LACFM

376. MLCL (1-18:1, 2-16:1, 4-16:1):PC (1-18:1, 2-18:1) acyltransferase, mitochondrial membrane (r_2771), EC 2.3.1.23
   monolysocardiolipin (1-18:1, 2-16:1, 4-16:1) + phosphatidylcholine (1-18:1, 2-18:1) -> cardiolipin (1-18:1, 2-16:1, 3-18:1, 4-16:1) + 1-acylglycerophosphocholine (18:1)  (mitochondrial membrane)
   Genes: A0A1G4MES9_LACFM

377. MLCL (1-18:1, 2-16:1, 4-16:1):PC (1-18:1, 2-18:1) acyltransferase, mitochondrial membrane (reversible) (r_2771_REV), EC 2.3.1.23
   cardiolipin (1-18:1, 2-16:1, 3-18:1, 4-16:1) + 1-acylglycerophosphocholine (18:1) -> monolysocardiolipin (1-18:1, 2-16:1, 4-16:1) + phosphatidylcholine (1-18:1, 2-18:1)  (mitochondrial membrane)
   Genes: A0A1G4MES9_LACFM

378. MLCL (2-16:1, 3-18:0, 4-16:1):PC (1-18:1, 2-18:1) acyltransferase, mitochondrial membrane (r_2643), EC 2.3.1.23
   monolysocardiolipin (2-16:1, 3-18:0, 4-16:1) + phosphatidylcholine (1-18:1, 2-18:1) -> cardiolipin (1-18:1, 2-16:1, 3-18:0, 4-16:1) + 1-acylglycerophosphocholine (18:1)  (mitochondrial membrane)
   Genes: A0A1G4MES9_LACFM

379. CL (1-18:1, 2-16:1, 3-18:0, 4-16:1) phospholipase (3-position), mitochondrial membrane (r_2612), EC 3.5.1.-
   H2O + cardiolipin (1-18:1, 2-16:1, 3-18:0, 4-16:1) -> H+ + stearate + monolysocardiolipin (1-18:1, 2-16:1, 4-16:1)  (mitochondrial membrane)
   Genes: A0A1G4MIU6_LACFM

380. MLCL (2-16:1, 3-18:0, 4-16:1):PC (1-16:0, 2-18:1) acyltransferase, mitochondrial membrane (reversible) (r_2640_REV), EC 2.3.1.23
   cardiolipin (1-18:1, 2-16:1, 3-18:0, 4-16:1) + 1-acylglycerophosphocholine (16:0) -> monolysocardiolipin (2-16:1, 3-18:0, 4-16:1) + phosphatidylcholine (1-16:0, 2-18:1)  (mitochondrial membrane)
   Genes: A0A1G4MES9_LACFM

381. MLCL (2-16:1, 3-18:0, 4-16:1):PC (1-16:0, 2-16:1) acyltransferase, mitochondrial membrane (r_2636), EC 2.3.1.23
   monolysocardiolipin (2-16:1, 3-18:0, 4-16:1) + phosphatidylcholine (1-16:0, 2-16:1) -> cardiolipin (1-16:1, 2-16:1, 3-18:0, 4-16:1) + 1-acylglycerophosphocholine (16:0)  (mitochondrial membrane)
   Genes: A0A1G4MES9_LACFM

382. CL (1-16:1, 2-16:1, 3-18:0, 4-16:1) phospholipase (3-position), mitochondrial membrane (r_2606), EC 3.5.1.-
   H2O + cardiolipin (1-16:1, 2-16:1, 3-18:0, 4-16:1) -> H+ + stearate + monolysocardiolipin (1-16:1, 2-16:1, 4-16:1)  (mitochondrial membrane)
   Genes: A0A1G4MIU6_LACFM

383. MLCL (2-16:1, 3-18:0, 4-16:1):PC (1-16:0, 2-16:1) acyltransferase, mitochondrial membrane (reversible) (r_2636_REV), EC 2.3.1.23
   cardiolipin (1-16:1, 2-16:1, 3-18:0, 4-16:1) + 1-acylglycerophosphocholine (16:0) -> monolysocardiolipin (2-16:1, 3-18:0, 4-16:1) + phosphatidylcholine (1-16:0, 2-16:1)  (mitochondrial membrane)
   Genes: A0A1G4MES9_LACFM

384. MLCL (2-16:1, 3-18:0, 4-16:1):PC (1-16:1, 2-16:1) acyltransferase, mitochondrial membrane (r_2637), EC 2.3.1.23
   monolysocardiolipin (2-16:1, 3-18:0, 4-16:1) + phosphatidylcholine (1-16:1, 2-16:1) -> cardiolipin (1-16:1, 2-16:1, 3-18:0, 4-16:1) + 1-acylglycerophosphocholine (16:1)  (mitochondrial membrane)
   Genes: A0A1G4MES9_LACFM

385. MLCL (2-16:1, 3-18:0, 4-16:1):PC (1-16:1, 2-16:1) acyltransferase, mitochondrial membrane (reversible) (r_2637_REV), EC 2.3.1.23
   cardiolipin (1-16:1, 2-16:1, 3-18:0, 4-16:1) + 1-acylglycerophosphocholine (16:1) -> monolysocardiolipin (2-16:1, 3-18:0, 4-16:1) + phosphatidylcholine (1-16:1, 2-16:1)  (mitochondrial membrane)
   Genes: A0A1G4MES9_LACFM

386. MLCL (2-16:1, 3-18:0, 4-16:1):PC (1-18:0, 2-16:1) acyltransferase, mitochondrial membrane (r_2638), EC 2.3.1.23
   monolysocardiolipin (2-16:1, 3-18:0, 4-16:1) + phosphatidylcholine (1-18:0, 2-16:1) -> cardiolipin (1-16:1, 2-16:1, 3-18:0, 4-16:1) + 1-acylglycerophosphocholine (18:0)  (mitochondrial membrane)
   Genes: A0A1G4MES9_LACFM

387. MLCL (2-16:1, 3-18:0, 4-16:1):PC (1-18:0, 2-16:1) acyltransferase, mitochondrial membrane (reversible) (r_2638_REV), EC 2.3.1.23
   cardiolipin (1-16:1, 2-16:1, 3-18:0, 4-16:1) + 1-acylglycerophosphocholine (18:0) -> monolysocardiolipin (2-16:1, 3-18:0, 4-16:1) + phosphatidylcholine (1-18:0, 2-16:1)  (mitochondrial membrane)
   Genes: A0A1G4MES9_LACFM

388. MLCL (2-16:1, 3-18:0, 4-16:1):PC (1-18:1, 2-16:1) acyltransferase, mitochondrial membrane (r_2639), EC 2.3.1.23
   monolysocardiolipin (2-16:1, 3-18:0, 4-16:1) + phosphatidylcholine (1-18:1, 2-16:1) -> cardiolipin (1-16:1, 2-16:1, 3-18:0, 4-16:1) + 1-acylglycerophosphocholine (18:1)  (mitochondrial membrane)
   Genes: A0A1G4MES9_LACFM

389. MLCL (2-16:1, 3-18:0, 4-16:1):PC (1-18:1, 2-16:1) acyltransferase, mitochondrial membrane (reversible) (r_2639_REV), EC 2.3.1.23
   cardiolipin (1-16:1, 2-16:1, 3-18:0, 4-16:1) + 1-acylglycerophosphocholine (18:1) -> monolysocardiolipin (2-16:1, 3-18:0, 4-16:1) + phosphatidylcholine (1-18:1, 2-16:1)  (mitochondrial membrane)
   Genes: A0A1G4MES9_LACFM

390. MLCL (2-16:1, 3-18:0, 4-16:1):PC (1-16:0, 2-18:1) acyltransferase, mitochondrial membrane (r_2640), EC 2.3.1.23
   monolysocardiolipin (2-16:1, 3-18:0, 4-16:1) + phosphatidylcholine (1-16:0, 2-18:1) -> cardiolipin (1-18:1, 2-16:1, 3-18:0, 4-16:1) + 1-acylglycerophosphocholine (16:0)  (mitochondrial membrane)
   Genes: A0A1G4MES9_LACFM

391. MLCL (2-16:1, 3-18:0, 4-16:1):PC (1-16:1, 2-18:1) acyltransferase, mitochondrial membrane (reversible) (r_2641_REV), EC 2.3.1.23
   cardiolipin (1-18:1, 2-16:1, 3-18:0, 4-16:1) + 1-acylglycerophosphocholine (16:1) -> monolysocardiolipin (2-16:1, 3-18:0, 4-16:1) + phosphatidylcholine (1-16:1, 2-18:1)  (mitochondrial membrane)
   Genes: A0A1G4MES9_LACFM

392. MLCL (2-16:1, 3-18:0, 4-16:1):PC (1-16:1, 2-18:1) acyltransferase, mitochondrial membrane (r_2641), EC 2.3.1.23
   monolysocardiolipin (2-16:1, 3-18:0, 4-16:1) + phosphatidylcholine (1-16:1, 2-18:1) -> cardiolipin (1-18:1, 2-16:1, 3-18:0, 4-16:1) + 1-acylglycerophosphocholine (16:1)  (mitochondrial membrane)
   Genes: A0A1G4MES9_LACFM

393. MLCL (2-16:1, 3-18:0, 4-16:1):PC (1-18:0, 2-18:1) acyltransferase, mitochondrial membrane (reversible) (r_2642_REV), EC 2.3.1.23
   cardiolipin (1-18:1, 2-16:1, 3-18:0, 4-16:1) + 1-acylglycerophosphocholine (18:0) -> monolysocardiolipin (2-16:1, 3-18:0, 4-16:1) + phosphatidylcholine (1-18:0, 2-18:1)  (mitochondrial membrane)
   Genes: A0A1G4MES9_LACFM

394. MLCL (2-16:1, 3-18:0, 4-16:1):PC (1-18:0, 2-18:1) acyltransferase, mitochondrial membrane (r_2642), EC 2.3.1.23
   monolysocardiolipin (2-16:1, 3-18:0, 4-16:1) + phosphatidylcholine (1-18:0, 2-18:1) -> cardiolipin (1-18:1, 2-16:1, 3-18:0, 4-16:1) + 1-acylglycerophosphocholine (18:0)  (mitochondrial membrane)
   Genes: A0A1G4MES9_LACFM

395. MLCL (2-16:1, 3-18:0, 4-16:1):PC (1-18:1, 2-18:1) acyltransferase, mitochondrial membrane (reversible) (r_2643_REV), EC 2.3.1.23
   cardiolipin (1-18:1, 2-16:1, 3-18:0, 4-16:1) + 1-acylglycerophosphocholine (18:1) -> monolysocardiolipin (2-16:1, 3-18:0, 4-16:1) + phosphatidylcholine (1-18:1, 2-18:1)  (mitochondrial membrane)
   Genes: A0A1G4MES9_LACFM

396. MLCL (2-16:1, 3-16:0, 4-18:1):PC (1-18:1, 2-18:1) acyltransferase, mitochondrial membrane (r_2659), EC 2.3.1.23
   monolysocardiolipin (2-16:1, 3-16:0, 4-18:1) + phosphatidylcholine (1-18:1, 2-18:1) -> cardiolipin (1-18:1, 2-16:1, 3-16:0, 4-18:1) + 1-acylglycerophosphocholine (18:1)  (mitochondrial membrane)
   Genes: A0A1G4MES9_LACFM

397. CL (1-18:1, 2-16:1, 3-16:0, 4-18:1) phospholipase (3-position), mitochondrial membrane (r_2613), EC 3.5.1.-
   H2O + cardiolipin (1-18:1, 2-16:1, 3-16:0, 4-18:1) -> H+ + palmitate + monolysocardiolipin (1-18:1, 2-16:1, 4-18:1)  (mitochondrial membrane)
   Genes: A0A1G4MIU6_LACFM

398. MLCL (1-18:1, 2-16:1, 4-18:1):PC (1-16:0, 2-16:1) acyltransferase, mitochondrial membrane (r_2772), EC 2.3.1.23
   monolysocardiolipin (1-18:1, 2-16:1, 4-18:1) + phosphatidylcholine (1-16:0, 2-16:1) -> cardiolipin (1-18:1, 2-16:1, 3-16:1, 4-18:1) + 1-acylglycerophosphocholine (16:0)  (mitochondrial membrane)
   Genes: A0A1G4MES9_LACFM

399. MLCL (2-16:1, 3-16:1, 4-18:1):PC (1-16:0, 2-18:1) acyltransferase, mitochondrial membrane (reversible) (r_2664_REV), EC 2.3.1.23
   cardiolipin (1-18:1, 2-16:1, 3-16:1, 4-18:1) + 1-acylglycerophosphocholine (16:0) -> monolysocardiolipin (2-16:1, 3-16:1, 4-18:1) + phosphatidylcholine (1-16:0, 2-18:1)  (mitochondrial membrane)
   Genes: A0A1G4MES9_LACFM

400. MLCL (2-16:1, 3-16:1, 4-18:1):PC (1-16:0, 2-16:1) acyltransferase, mitochondrial membrane (r_2660), EC 2.3.1.23
   monolysocardiolipin (2-16:1, 3-16:1, 4-18:1) + phosphatidylcholine (1-16:0, 2-16:1) -> cardiolipin (1-16:1, 2-16:1, 3-16:1, 4-18:1) + 1-acylglycerophosphocholine (16:0)  (mitochondrial membrane)
   Genes: A0A1G4MES9_LACFM

401. MLCL (2-16:1, 3-16:1, 4-18:1):PC (1-16:0, 2-16:1) acyltransferase, mitochondrial membrane (reversible) (r_2660_REV), EC 2.3.1.23
   cardiolipin (1-16:1, 2-16:1, 3-16:1, 4-18:1) + 1-acylglycerophosphocholine (16:0) -> monolysocardiolipin (2-16:1, 3-16:1, 4-18:1) + phosphatidylcholine (1-16:0, 2-16:1)  (mitochondrial membrane)
   Genes: A0A1G4MES9_LACFM

402. MLCL (2-16:1, 3-16:1, 4-18:1):PC (1-16:1, 2-16:1) acyltransferase, mitochondrial membrane (r_2661), EC 2.3.1.23
   monolysocardiolipin (2-16:1, 3-16:1, 4-18:1) + phosphatidylcholine (1-16:1, 2-16:1) -> cardiolipin (1-16:1, 2-16:1, 3-16:1, 4-18:1) + 1-acylglycerophosphocholine (16:1)  (mitochondrial membrane)
   Genes: A0A1G4MES9_LACFM

403. MLCL (2-16:1, 3-16:1, 4-18:1):PC (1-16:1, 2-16:1) acyltransferase, mitochondrial membrane (reversible) (r_2661_REV), EC 2.3.1.23
   cardiolipin (1-16:1, 2-16:1, 3-16:1, 4-18:1) + 1-acylglycerophosphocholine (16:1) -> monolysocardiolipin (2-16:1, 3-16:1, 4-18:1) + phosphatidylcholine (1-16:1, 2-16:1)  (mitochondrial membrane)
   Genes: A0A1G4MES9_LACFM

404. MLCL (2-16:1, 3-16:1, 4-18:1):PC (1-18:0, 2-16:1) acyltransferase, mitochondrial membrane (r_2662), EC 2.3.1.23
   monolysocardiolipin (2-16:1, 3-16:1, 4-18:1) + phosphatidylcholine (1-18:0, 2-16:1) -> cardiolipin (1-16:1, 2-16:1, 3-16:1, 4-18:1) + 1-acylglycerophosphocholine (18:0)  (mitochondrial membrane)
   Genes: A0A1G4MES9_LACFM

405. MLCL (2-16:1, 3-16:1, 4-18:1):PC (1-18:0, 2-16:1) acyltransferase, mitochondrial membrane (reversible) (r_2662_REV), EC 2.3.1.23
   cardiolipin (1-16:1, 2-16:1, 3-16:1, 4-18:1) + 1-acylglycerophosphocholine (18:0) -> monolysocardiolipin (2-16:1, 3-16:1, 4-18:1) + phosphatidylcholine (1-18:0, 2-16:1)  (mitochondrial membrane)
   Genes: A0A1G4MES9_LACFM

406. MLCL (2-16:1, 3-16:1, 4-18:1):PC (1-18:1, 2-16:1) acyltransferase, mitochondrial membrane (r_2663), EC 2.3.1.23
   monolysocardiolipin (2-16:1, 3-16:1, 4-18:1) + phosphatidylcholine (1-18:1, 2-16:1) -> cardiolipin (1-16:1, 2-16:1, 3-16:1, 4-18:1) + 1-acylglycerophosphocholine (18:1)  (mitochondrial membrane)
   Genes: A0A1G4MES9_LACFM

407. MLCL (2-16:1, 3-16:1, 4-18:1):PC (1-18:1, 2-16:1) acyltransferase, mitochondrial membrane (reversible) (r_2663_REV), EC 2.3.1.23
   cardiolipin (1-16:1, 2-16:1, 3-16:1, 4-18:1) + 1-acylglycerophosphocholine (18:1) -> monolysocardiolipin (2-16:1, 3-16:1, 4-18:1) + phosphatidylcholine (1-18:1, 2-16:1)  (mitochondrial membrane)
   Genes: A0A1G4MES9_LACFM

408. MLCL (2-16:1, 3-16:1, 4-18:1):PC (1-16:0, 2-18:1) acyltransferase, mitochondrial membrane (r_2664), EC 2.3.1.23
   monolysocardiolipin (2-16:1, 3-16:1, 4-18:1) + phosphatidylcholine (1-16:0, 2-18:1) -> cardiolipin (1-18:1, 2-16:1, 3-16:1, 4-18:1) + 1-acylglycerophosphocholine (16:0)  (mitochondrial membrane)
   Genes: A0A1G4MES9_LACFM

409. MLCL (2-16:1, 3-16:1, 4-18:1):PC (1-16:1, 2-18:1) acyltransferase, mitochondrial membrane (reversible) (r_2665_REV), EC 2.3.1.23
   cardiolipin (1-18:1, 2-16:1, 3-16:1, 4-18:1) + 1-acylglycerophosphocholine (16:1) -> monolysocardiolipin (2-16:1, 3-16:1, 4-18:1) + phosphatidylcholine (1-16:1, 2-18:1)  (mitochondrial membrane)
   Genes: A0A1G4MES9_LACFM

410. MLCL (2-16:1, 3-16:1, 4-18:1):PC (1-16:1, 2-18:1) acyltransferase, mitochondrial membrane (r_2665), EC 2.3.1.23
   monolysocardiolipin (2-16:1, 3-16:1, 4-18:1) + phosphatidylcholine (1-16:1, 2-18:1) -> cardiolipin (1-18:1, 2-16:1, 3-16:1, 4-18:1) + 1-acylglycerophosphocholine (16:1)  (mitochondrial membrane)
   Genes: A0A1G4MES9_LACFM

411. MLCL (2-16:1, 3-16:1, 4-18:1):PC (1-18:0, 2-18:1) acyltransferase, mitochondrial membrane (reversible) (r_2666_REV), EC 2.3.1.23
   cardiolipin (1-18:1, 2-16:1, 3-16:1, 4-18:1) + 1-acylglycerophosphocholine (18:0) -> monolysocardiolipin (2-16:1, 3-16:1, 4-18:1) + phosphatidylcholine (1-18:0, 2-18:1)  (mitochondrial membrane)
   Genes: A0A1G4MES9_LACFM

412. MLCL (2-16:1, 3-16:1, 4-18:1):PC (1-18:0, 2-18:1) acyltransferase, mitochondrial membrane (r_2666), EC 2.3.1.23
   monolysocardiolipin (2-16:1, 3-16:1, 4-18:1) + phosphatidylcholine (1-18:0, 2-18:1) -> cardiolipin (1-18:1, 2-16:1, 3-16:1, 4-18:1) + 1-acylglycerophosphocholine (18:0)  (mitochondrial membrane)
   Genes: A0A1G4MES9_LACFM

413. MLCL (2-16:1, 3-16:1, 4-18:1):PC (1-18:1, 2-18:1) acyltransferase, mitochondrial membrane (reversible) (r_2667_REV), EC 2.3.1.23
   cardiolipin (1-18:1, 2-16:1, 3-16:1, 4-18:1) + 1-acylglycerophosphocholine (18:1) -> monolysocardiolipin (2-16:1, 3-16:1, 4-18:1) + phosphatidylcholine (1-18:1, 2-18:1)  (mitochondrial membrane)
   Genes: A0A1G4MES9_LACFM

414. MLCL (2-16:1, 3-16:1, 4-18:1):PC (1-18:1, 2-18:1) acyltransferase, mitochondrial membrane (r_2667), EC 2.3.1.23
   monolysocardiolipin (2-16:1, 3-16:1, 4-18:1) + phosphatidylcholine (1-18:1, 2-18:1) -> cardiolipin (1-18:1, 2-16:1, 3-16:1, 4-18:1) + 1-acylglycerophosphocholine (18:1)  (mitochondrial membrane)
   Genes: A0A1G4MES9_LACFM

415. MLCL (1-18:1, 2-16:1, 4-18:1):PC (1-16:0, 2-16:1) acyltransferase, mitochondrial membrane (reversible) (r_2772_REV), EC 2.3.1.23
   cardiolipin (1-18:1, 2-16:1, 3-16:1, 4-18:1) + 1-acylglycerophosphocholine (16:0) -> monolysocardiolipin (1-18:1, 2-16:1, 4-18:1) + phosphatidylcholine (1-16:0, 2-16:1)  (mitochondrial membrane)
   Genes: A0A1G4MES9_LACFM

416. MLCL (1-18:1, 2-16:1, 4-18:1):PC (1-16:1, 2-16:1) acyltransferase, mitochondrial membrane (r_2773), EC 2.3.1.23
   monolysocardiolipin (1-18:1, 2-16:1, 4-18:1) + phosphatidylcholine (1-16:1, 2-16:1) -> cardiolipin (1-18:1, 2-16:1, 3-16:1, 4-18:1) + 1-acylglycerophosphocholine (16:1)  (mitochondrial membrane)
   Genes: A0A1G4MES9_LACFM

417. MLCL (1-18:1, 2-16:1, 4-18:1):PC (1-16:1, 2-16:1) acyltransferase, mitochondrial membrane (reversible) (r_2773_REV), EC 2.3.1.23
   cardiolipin (1-18:1, 2-16:1, 3-16:1, 4-18:1) + 1-acylglycerophosphocholine (16:1) -> monolysocardiolipin (1-18:1, 2-16:1, 4-18:1) + phosphatidylcholine (1-16:1, 2-16:1)  (mitochondrial membrane)
   Genes: A0A1G4MES9_LACFM

418. MLCL (1-18:1, 2-16:1, 4-18:1):PC (1-18:0, 2-16:1) acyltransferase, mitochondrial membrane (r_2774), EC 2.3.1.23
   monolysocardiolipin (1-18:1, 2-16:1, 4-18:1) + phosphatidylcholine (1-18:0, 2-16:1) -> cardiolipin (1-18:1, 2-16:1, 3-16:1, 4-18:1) + 1-acylglycerophosphocholine (18:0)  (mitochondrial membrane)
   Genes: A0A1G4MES9_LACFM

419. MLCL (1-18:1, 2-16:1, 4-18:1):PC (1-18:0, 2-16:1) acyltransferase, mitochondrial membrane (reversible) (r_2774_REV), EC 2.3.1.23
   cardiolipin (1-18:1, 2-16:1, 3-16:1, 4-18:1) + 1-acylglycerophosphocholine (18:0) -> monolysocardiolipin (1-18:1, 2-16:1, 4-18:1) + phosphatidylcholine (1-18:0, 2-16:1)  (mitochondrial membrane)
   Genes: A0A1G4MES9_LACFM

420. MLCL (1-18:1, 2-16:1, 4-18:1):PC (1-18:1, 2-16:1) acyltransferase, mitochondrial membrane (r_2775), EC 2.3.1.23
   monolysocardiolipin (1-18:1, 2-16:1, 4-18:1) + phosphatidylcholine (1-18:1, 2-16:1) -> cardiolipin (1-18:1, 2-16:1, 3-16:1, 4-18:1) + 1-acylglycerophosphocholine (18:1)  (mitochondrial membrane)
   Genes: A0A1G4MES9_LACFM

421. MLCL (1-18:1, 2-16:1, 4-18:1):PC (1-18:1, 2-16:1) acyltransferase, mitochondrial membrane (reversible) (r_2775_REV), EC 2.3.1.23
   cardiolipin (1-18:1, 2-16:1, 3-16:1, 4-18:1) + 1-acylglycerophosphocholine (18:1) -> monolysocardiolipin (1-18:1, 2-16:1, 4-18:1) + phosphatidylcholine (1-18:1, 2-16:1)  (mitochondrial membrane)
   Genes: A0A1G4MES9_LACFM

422. MLCL (1-18:1, 2-16:1, 4-18:1):PC (1-16:0, 2-18:1) acyltransferase, mitochondrial membrane (r_2776), EC 2.3.1.23
   monolysocardiolipin (1-18:1, 2-16:1, 4-18:1) + phosphatidylcholine (1-16:0, 2-18:1) -> 1-acylglycerophosphocholine (16:0) + cardiolipin (1-18:1, 2-16:1, 3-18:1, 4-18:1)  (mitochondrial membrane)
   Genes: A0A1G4MES9_LACFM

423. MLCL (2-16:1, 3-16:0, 4-16:1):PC (1-16:0, 2-16:1) acyltransferase, mitochondrial membrane (reversible) (r_2620_REV), EC 2.3.1.23
   cardiolipin (1-16:1, 2-16:1, 3-16:0, 4-16:1) + 1-acylglycerophosphocholine (16:0) -> monolysocardiolipin (2-16:1, 3-16:0, 4-16:1) + phosphatidylcholine (1-16:0, 2-16:1)  (mitochondrial membrane)
   Genes: A0A1G4MES9_LACFM

424. MLCL (2-16:1, 3-16:0, 4-16:1):PC (1-16:1, 2-16:1) acyltransferase, mitochondrial membrane (r_2621), EC 2.3.1.23
   monolysocardiolipin (2-16:1, 3-16:0, 4-16:1) + phosphatidylcholine (1-16:1, 2-16:1) -> cardiolipin (1-16:1, 2-16:1, 3-16:0, 4-16:1) + 1-acylglycerophosphocholine (16:1)  (mitochondrial membrane)
   Genes: A0A1G4MES9_LACFM

425. MLCL (2-16:1, 3-16:0, 4-16:1):PC (1-16:1, 2-16:1) acyltransferase, mitochondrial membrane (reversible) (r_2621_REV), EC 2.3.1.23
   cardiolipin (1-16:1, 2-16:1, 3-16:0, 4-16:1) + 1-acylglycerophosphocholine (16:1) -> monolysocardiolipin (2-16:1, 3-16:0, 4-16:1) + phosphatidylcholine (1-16:1, 2-16:1)  (mitochondrial membrane)
   Genes: A0A1G4MES9_LACFM

426. MLCL (2-16:1, 3-16:0, 4-16:1):PC (1-18:0, 2-16:1) acyltransferase, mitochondrial membrane (r_2622), EC 2.3.1.23
   monolysocardiolipin (2-16:1, 3-16:0, 4-16:1) + phosphatidylcholine (1-18:0, 2-16:1) -> cardiolipin (1-16:1, 2-16:1, 3-16:0, 4-16:1) + 1-acylglycerophosphocholine (18:0)  (mitochondrial membrane)
   Genes: A0A1G4MES9_LACFM

427. MLCL (2-16:1, 3-16:0, 4-16:1):PC (1-18:0, 2-16:1) acyltransferase, mitochondrial membrane (reversible) (r_2622_REV), EC 2.3.1.23
   cardiolipin (1-16:1, 2-16:1, 3-16:0, 4-16:1) + 1-acylglycerophosphocholine (18:0) -> monolysocardiolipin (2-16:1, 3-16:0, 4-16:1) + phosphatidylcholine (1-18:0, 2-16:1)  (mitochondrial membrane)
   Genes: A0A1G4MES9_LACFM

428. MLCL (2-16:1, 3-16:0, 4-16:1):PC (1-18:1, 2-16:1) acyltransferase, mitochondrial membrane (r_2623), EC 2.3.1.23
   monolysocardiolipin (2-16:1, 3-16:0, 4-16:1) + phosphatidylcholine (1-18:1, 2-16:1) -> cardiolipin (1-16:1, 2-16:1, 3-16:0, 4-16:1) + 1-acylglycerophosphocholine (18:1)  (mitochondrial membrane)
   Genes: A0A1G4MES9_LACFM

429. MLCL (2-16:1, 3-16:0, 4-16:1):PC (1-18:1, 2-16:1) acyltransferase, mitochondrial membrane (reversible) (r_2623_REV), EC 2.3.1.23
   cardiolipin (1-16:1, 2-16:1, 3-16:0, 4-16:1) + 1-acylglycerophosphocholine (18:1) -> monolysocardiolipin (2-16:1, 3-16:0, 4-16:1) + phosphatidylcholine (1-18:1, 2-16:1)  (mitochondrial membrane)
   Genes: A0A1G4MES9_LACFM

430. MLCL (2-16:1, 3-16:0, 4-16:1):PC (1-16:0, 2-18:1) acyltransferase, mitochondrial membrane (r_2624), EC 2.3.1.23
   monolysocardiolipin (2-16:1, 3-16:0, 4-16:1) + phosphatidylcholine (1-16:0, 2-18:1) -> cardiolipin (1-18:1, 2-16:1, 3-16:0, 4-16:1) + 1-acylglycerophosphocholine (16:0)  (mitochondrial membrane)
   Genes: A0A1G4MES9_LACFM

431. MLCL (2-16:1, 3-16:0, 4-16:1):PC (1-16:0, 2-18:1) acyltransferase, mitochondrial membrane (reversible) (r_2624_REV), EC 2.3.1.23
   cardiolipin (1-18:1, 2-16:1, 3-16:0, 4-16:1) + 1-acylglycerophosphocholine (16:0) -> monolysocardiolipin (2-16:1, 3-16:0, 4-16:1) + phosphatidylcholine (1-16:0, 2-18:1)  (mitochondrial membrane)
   Genes: A0A1G4MES9_LACFM

432. MLCL (2-16:1, 3-16:0, 4-16:1):PC (1-16:1, 2-18:1) acyltransferase, mitochondrial membrane (r_2625), EC 2.3.1.23
   monolysocardiolipin (2-16:1, 3-16:0, 4-16:1) + phosphatidylcholine (1-16:1, 2-18:1) -> cardiolipin (1-18:1, 2-16:1, 3-16:0, 4-16:1) + 1-acylglycerophosphocholine (16:1)  (mitochondrial membrane)
   Genes: A0A1G4MES9_LACFM

433. MLCL (2-16:1, 3-16:0, 4-16:1):PC (1-16:1, 2-18:1) acyltransferase, mitochondrial membrane (reversible) (r_2625_REV), EC 2.3.1.23
   cardiolipin (1-18:1, 2-16:1, 3-16:0, 4-16:1) + 1-acylglycerophosphocholine (16:1) -> monolysocardiolipin (2-16:1, 3-16:0, 4-16:1) + phosphatidylcholine (1-16:1, 2-18:1)  (mitochondrial membrane)
   Genes: A0A1G4MES9_LACFM

434. MLCL (2-16:1, 3-16:0, 4-16:1):PC (1-18:0, 2-18:1) acyltransferase, mitochondrial membrane (r_2626), EC 2.3.1.23
   monolysocardiolipin (2-16:1, 3-16:0, 4-16:1) + phosphatidylcholine (1-18:0, 2-18:1) -> cardiolipin (1-18:1, 2-16:1, 3-16:0, 4-16:1) + 1-acylglycerophosphocholine (18:0)  (mitochondrial membrane)
   Genes: A0A1G4MES9_LACFM

435. MLCL (2-16:1, 3-16:0, 4-16:1):PC (1-18:0, 2-18:1) acyltransferase, mitochondrial membrane (reversible) (r_2626_REV), EC 2.3.1.23
   cardiolipin (1-18:1, 2-16:1, 3-16:0, 4-16:1) + 1-acylglycerophosphocholine (18:0) -> monolysocardiolipin (2-16:1, 3-16:0, 4-16:1) + phosphatidylcholine (1-18:0, 2-18:1)  (mitochondrial membrane)
   Genes: A0A1G4MES9_LACFM

436. MLCL (2-16:1, 3-16:0, 4-18:1):PC (1-18:0, 2-18:1) acyltransferase, mitochondrial membrane (r_2658), EC 2.3.1.23
   monolysocardiolipin (2-16:1, 3-16:0, 4-18:1) + phosphatidylcholine (1-18:0, 2-18:1) -> cardiolipin (1-18:1, 2-16:1, 3-16:0, 4-18:1) + 1-acylglycerophosphocholine (18:0)  (mitochondrial membrane)
   Genes: A0A1G4MES9_LACFM

437. MLCL (2-16:1, 3-16:0, 4-18:1):PC (1-16:0, 2-18:1) acyltransferase, mitochondrial membrane (reversible) (r_2656_REV), EC 2.3.1.23
   cardiolipin (1-18:1, 2-16:1, 3-16:0, 4-18:1) + 1-acylglycerophosphocholine (16:0) -> monolysocardiolipin (2-16:1, 3-16:0, 4-18:1) + phosphatidylcholine (1-16:0, 2-18:1)  (mitochondrial membrane)
   Genes: A0A1G4MES9_LACFM

438. MLCL (2-16:1, 3-16:0, 4-18:1):PC (1-16:0, 2-16:1) acyltransferase, mitochondrial membrane (r_2652), EC 2.3.1.23
   monolysocardiolipin (2-16:1, 3-16:0, 4-18:1) + phosphatidylcholine (1-16:0, 2-16:1) -> cardiolipin (1-16:1, 2-16:1, 3-16:0, 4-18:1) + 1-acylglycerophosphocholine (16:0)  (mitochondrial membrane)
   Genes: A0A1G4MES9_LACFM

439. CL (1-16:1, 2-16:1, 3-16:0, 4-18:1) phospholipase (3-position), mitochondrial membrane (r_2607), EC 3.5.1.-
   H2O + cardiolipin (1-16:1, 2-16:1, 3-16:0, 4-18:1) -> H+ + palmitate + monolysocardiolipin (1-16:1, 2-16:1, 4-18:1)  (mitochondrial membrane)
   Genes: A0A1G4MIU6_LACFM

440. MLCL (1-16:1, 2-16:1, 4-18:1):PC (1-16:0, 2-16:1) acyltransferase, mitochondrial membrane (r_2740), EC 2.3.1.23
   monolysocardiolipin (1-16:1, 2-16:1, 4-18:1) + phosphatidylcholine (1-16:0, 2-16:1) -> cardiolipin (1-16:1, 2-16:1, 3-16:1, 4-18:1) + 1-acylglycerophosphocholine (16:0)  (mitochondrial membrane)
   Genes: A0A1G4MES9_LACFM

441. MLCL (1-16:1, 2-16:1, 4-18:1):PC (1-16:0, 2-16:1) acyltransferase, mitochondrial membrane (reversible) (r_2740_REV), EC 2.3.1.23
   cardiolipin (1-16:1, 2-16:1, 3-16:1, 4-18:1) + 1-acylglycerophosphocholine (16:0) -> monolysocardiolipin (1-16:1, 2-16:1, 4-18:1) + phosphatidylcholine (1-16:0, 2-16:1)  (mitochondrial membrane)
   Genes: A0A1G4MES9_LACFM

442. MLCL (1-16:1, 2-16:1, 4-18:1):PC (1-16:1, 2-16:1) acyltransferase, mitochondrial membrane (r_2741), EC 2.3.1.23
   monolysocardiolipin (1-16:1, 2-16:1, 4-18:1) + phosphatidylcholine (1-16:1, 2-16:1) -> cardiolipin (1-16:1, 2-16:1, 3-16:1, 4-18:1) + 1-acylglycerophosphocholine (16:1)  (mitochondrial membrane)
   Genes: A0A1G4MES9_LACFM

443. MLCL (1-16:1, 2-16:1, 4-18:1):PC (1-16:1, 2-16:1) acyltransferase, mitochondrial membrane (reversible) (r_2741_REV), EC 2.3.1.23
   cardiolipin (1-16:1, 2-16:1, 3-16:1, 4-18:1) + 1-acylglycerophosphocholine (16:1) -> monolysocardiolipin (1-16:1, 2-16:1, 4-18:1) + phosphatidylcholine (1-16:1, 2-16:1)  (mitochondrial membrane)
   Genes: A0A1G4MES9_LACFM

444. MLCL (1-16:1, 2-16:1, 4-18:1):PC (1-18:0, 2-16:1) acyltransferase, mitochondrial membrane (r_2742), EC 2.3.1.23
   monolysocardiolipin (1-16:1, 2-16:1, 4-18:1) + phosphatidylcholine (1-18:0, 2-16:1) -> cardiolipin (1-16:1, 2-16:1, 3-16:1, 4-18:1) + 1-acylglycerophosphocholine (18:0)  (mitochondrial membrane)
   Genes: A0A1G4MES9_LACFM

445. MLCL (1-16:1, 2-16:1, 4-18:1):PC (1-18:0, 2-16:1) acyltransferase, mitochondrial membrane (reversible) (r_2742_REV), EC 2.3.1.23
   cardiolipin (1-16:1, 2-16:1, 3-16:1, 4-18:1) + 1-acylglycerophosphocholine (18:0) -> monolysocardiolipin (1-16:1, 2-16:1, 4-18:1) + phosphatidylcholine (1-18:0, 2-16:1)  (mitochondrial membrane)
   Genes: A0A1G4MES9_LACFM

446. MLCL (1-16:1, 2-16:1, 4-18:1):PC (1-18:1, 2-16:1) acyltransferase, mitochondrial membrane (r_2743), EC 2.3.1.23
   monolysocardiolipin (1-16:1, 2-16:1, 4-18:1) + phosphatidylcholine (1-18:1, 2-16:1) -> cardiolipin (1-16:1, 2-16:1, 3-16:1, 4-18:1) + 1-acylglycerophosphocholine (18:1)  (mitochondrial membrane)
   Genes: A0A1G4MES9_LACFM

447. MLCL (1-16:1, 2-16:1, 4-18:1):PC (1-18:1, 2-16:1) acyltransferase, mitochondrial membrane (reversible) (r_2743_REV), EC 2.3.1.23
   cardiolipin (1-16:1, 2-16:1, 3-16:1, 4-18:1) + 1-acylglycerophosphocholine (18:1) -> monolysocardiolipin (1-16:1, 2-16:1, 4-18:1) + phosphatidylcholine (1-18:1, 2-16:1)  (mitochondrial membrane)
   Genes: A0A1G4MES9_LACFM

448. MLCL (1-16:1, 2-16:1, 4-18:1):PC (1-16:0, 2-18:1) acyltransferase, mitochondrial membrane (r_2744), EC 2.3.1.23
   monolysocardiolipin (1-16:1, 2-16:1, 4-18:1) + phosphatidylcholine (1-16:0, 2-18:1) -> 1-acylglycerophosphocholine (16:0) + cardiolipin (1-16:1, 2-16:1, 3-18:1, 4-18:1)  (mitochondrial membrane)
   Genes: A0A1G4MES9_LACFM

449. MLCL (2-16:1, 3-16:0, 4-18:1):PC (1-16:0, 2-16:1) acyltransferase, mitochondrial membrane (reversible) (r_2652_REV), EC 2.3.1.23
   cardiolipin (1-16:1, 2-16:1, 3-16:0, 4-18:1) + 1-acylglycerophosphocholine (16:0) -> monolysocardiolipin (2-16:1, 3-16:0, 4-18:1) + phosphatidylcholine (1-16:0, 2-16:1)  (mitochondrial membrane)
   Genes: A0A1G4MES9_LACFM

450. MLCL (2-16:1, 3-16:0, 4-18:1):PC (1-16:1, 2-16:1) acyltransferase, mitochondrial membrane (r_2653), EC 2.3.1.23
   monolysocardiolipin (2-16:1, 3-16:0, 4-18:1) + phosphatidylcholine (1-16:1, 2-16:1) -> cardiolipin (1-16:1, 2-16:1, 3-16:0, 4-18:1) + 1-acylglycerophosphocholine (16:1)  (mitochondrial membrane)
   Genes: A0A1G4MES9_LACFM

451. MLCL (2-16:1, 3-16:0, 4-18:1):PC (1-16:1, 2-16:1) acyltransferase, mitochondrial membrane (reversible) (r_2653_REV), EC 2.3.1.23
   cardiolipin (1-16:1, 2-16:1, 3-16:0, 4-18:1) + 1-acylglycerophosphocholine (16:1) -> monolysocardiolipin (2-16:1, 3-16:0, 4-18:1) + phosphatidylcholine (1-16:1, 2-16:1)  (mitochondrial membrane)
   Genes: A0A1G4MES9_LACFM

452. MLCL (2-16:1, 3-16:0, 4-18:1):PC (1-18:0, 2-16:1) acyltransferase, mitochondrial membrane (r_2654), EC 2.3.1.23
   monolysocardiolipin (2-16:1, 3-16:0, 4-18:1) + phosphatidylcholine (1-18:0, 2-16:1) -> cardiolipin (1-16:1, 2-16:1, 3-16:0, 4-18:1) + 1-acylglycerophosphocholine (18:0)  (mitochondrial membrane)
   Genes: A0A1G4MES9_LACFM

453. MLCL (2-16:1, 3-16:0, 4-18:1):PC (1-18:0, 2-16:1) acyltransferase, mitochondrial membrane (reversible) (r_2654_REV), EC 2.3.1.23
   cardiolipin (1-16:1, 2-16:1, 3-16:0, 4-18:1) + 1-acylglycerophosphocholine (18:0) -> monolysocardiolipin (2-16:1, 3-16:0, 4-18:1) + phosphatidylcholine (1-18:0, 2-16:1)  (mitochondrial membrane)
   Genes: A0A1G4MES9_LACFM

454. MLCL (2-16:1, 3-16:0, 4-18:1):PC (1-18:1, 2-16:1) acyltransferase, mitochondrial membrane (r_2655), EC 2.3.1.23
   monolysocardiolipin (2-16:1, 3-16:0, 4-18:1) + phosphatidylcholine (1-18:1, 2-16:1) -> cardiolipin (1-16:1, 2-16:1, 3-16:0, 4-18:1) + 1-acylglycerophosphocholine (18:1)  (mitochondrial membrane)
   Genes: A0A1G4MES9_LACFM

455. MLCL (2-16:1, 3-16:0, 4-18:1):PC (1-18:1, 2-16:1) acyltransferase, mitochondrial membrane (reversible) (r_2655_REV), EC 2.3.1.23
   cardiolipin (1-16:1, 2-16:1, 3-16:0, 4-18:1) + 1-acylglycerophosphocholine (18:1) -> monolysocardiolipin (2-16:1, 3-16:0, 4-18:1) + phosphatidylcholine (1-18:1, 2-16:1)  (mitochondrial membrane)
   Genes: A0A1G4MES9_LACFM

456. MLCL (2-16:1, 3-16:0, 4-18:1):PC (1-16:0, 2-18:1) acyltransferase, mitochondrial membrane (r_2656), EC 2.3.1.23
   monolysocardiolipin (2-16:1, 3-16:0, 4-18:1) + phosphatidylcholine (1-16:0, 2-18:1) -> cardiolipin (1-18:1, 2-16:1, 3-16:0, 4-18:1) + 1-acylglycerophosphocholine (16:0)  (mitochondrial membrane)
   Genes: A0A1G4MES9_LACFM

457. MLCL (2-16:1, 3-16:0, 4-18:1):PC (1-16:1, 2-18:1) acyltransferase, mitochondrial membrane (reversible) (r_2657_REV), EC 2.3.1.23
   cardiolipin (1-18:1, 2-16:1, 3-16:0, 4-18:1) + 1-acylglycerophosphocholine (16:1) -> monolysocardiolipin (2-16:1, 3-16:0, 4-18:1) + phosphatidylcholine (1-16:1, 2-18:1)  (mitochondrial membrane)
   Genes: A0A1G4MES9_LACFM

458. MLCL (2-16:1, 3-16:0, 4-18:1):PC (1-16:1, 2-18:1) acyltransferase, mitochondrial membrane (r_2657), EC 2.3.1.23
   monolysocardiolipin (2-16:1, 3-16:0, 4-18:1) + phosphatidylcholine (1-16:1, 2-18:1) -> cardiolipin (1-18:1, 2-16:1, 3-16:0, 4-18:1) + 1-acylglycerophosphocholine (16:1)  (mitochondrial membrane)
   Genes: A0A1G4MES9_LACFM

459. MLCL (2-16:1, 3-16:0, 4-18:1):PC (1-18:0, 2-18:1) acyltransferase, mitochondrial membrane (reversible) (r_2658_REV), EC 2.3.1.23
   cardiolipin (1-18:1, 2-16:1, 3-16:0, 4-18:1) + 1-acylglycerophosphocholine (18:0) -> monolysocardiolipin (2-16:1, 3-16:0, 4-18:1) + phosphatidylcholine (1-18:0, 2-18:1)  (mitochondrial membrane)
   Genes: A0A1G4MES9_LACFM

460. MLCL (2-18:1, 3-16:0, 4-16:1):PC (1-18:0, 2-18:1) acyltransferase, mitochondrial membrane (r_2674), EC 2.3.1.23
   monolysocardiolipin (2-18:1, 3-16:0, 4-16:1) + phosphatidylcholine (1-18:0, 2-18:1) -> 1-acylglycerophosphocholine (18:0) + cardiolipin (1-18:1, 2-18:1, 3-16:0, 4-16:1)  (mitochondrial membrane)
   Genes: A0A1G4MES9_LACFM

461. MLCL (2-18:1, 3-16:0, 4-16:1):PC (1-18:0, 2-16:1) acyltransferase, mitochondrial membrane (reversible) (r_2670_REV), EC 2.3.1.23
   cardiolipin (1-16:1, 2-18:1, 3-16:0, 4-16:1) + 1-acylglycerophosphocholine (18:0) -> monolysocardiolipin (2-18:1, 3-16:0, 4-16:1) + phosphatidylcholine (1-18:0, 2-16:1)  (mitochondrial membrane)
   Genes: A0A1G4MES9_LACFM

462. MLCL (2-18:1, 3-16:0, 4-16:1):PC (1-16:0, 2-16:1) acyltransferase, mitochondrial membrane (r_2668), EC 2.3.1.23
   monolysocardiolipin (2-18:1, 3-16:0, 4-16:1) + phosphatidylcholine (1-16:0, 2-16:1) -> cardiolipin (1-16:1, 2-18:1, 3-16:0, 4-16:1) + 1-acylglycerophosphocholine (16:0)  (mitochondrial membrane)
   Genes: A0A1G4MES9_LACFM

463. CL (1-16:1, 2-18:1, 3-16:0, 4-16:1) phospholipase (3-position), mitochondrial membrane (r_2617), EC 3.5.1.-
   H2O + cardiolipin (1-16:1, 2-18:1, 3-16:0, 4-16:1) -> H+ + palmitate + monolysocardiolipin (1-16:1, 2-18:1, 4-16:1)  (mitochondrial membrane)
   Genes: A0A1G4MIU6_LACFM

464. MLCL (1-16:1, 2-18:1, 4-16:1):PC (1-16:0, 2-16:1) acyltransferase, mitochondrial membrane (r_2796), EC 2.3.1.23
   monolysocardiolipin (1-16:1, 2-18:1, 4-16:1) + phosphatidylcholine (1-16:0, 2-16:1) -> cardiolipin (1-16:1, 2-18:1, 3-16:1, 4-16:1) + 1-acylglycerophosphocholine (16:0)  (mitochondrial membrane)
   Genes: A0A1G4MES9_LACFM

465. MLCL (2-18:1, 3-16:1, 4-16:1):PC (1-16:0, 2-16:1) acyltransferase, mitochondrial membrane (reversible) (r_2676_REV), EC 2.3.1.23
   cardiolipin (1-16:1, 2-18:1, 3-16:1, 4-16:1) + 1-acylglycerophosphocholine (16:0) -> monolysocardiolipin (2-18:1, 3-16:1, 4-16:1) + phosphatidylcholine (1-16:0, 2-16:1)  (mitochondrial membrane)
   Genes: A0A1G4MES9_LACFM

466. MLCL (2-18:1, 3-16:1, 4-16:1):PC (1-16:0, 2-16:1) acyltransferase, mitochondrial membrane (r_2676), EC 2.3.1.23
   monolysocardiolipin (2-18:1, 3-16:1, 4-16:1) + phosphatidylcholine (1-16:0, 2-16:1) -> cardiolipin (1-16:1, 2-18:1, 3-16:1, 4-16:1) + 1-acylglycerophosphocholine (16:0)  (mitochondrial membrane)
   Genes: A0A1G4MES9_LACFM

467. MLCL (2-18:1, 3-16:1, 4-16:1):PC (1-16:1, 2-16:1) acyltransferase, mitochondrial membrane (reversible) (r_2677_REV), EC 2.3.1.23
   cardiolipin (1-16:1, 2-18:1, 3-16:1, 4-16:1) + 1-acylglycerophosphocholine (16:1) -> monolysocardiolipin (2-18:1, 3-16:1, 4-16:1) + phosphatidylcholine (1-16:1, 2-16:1)  (mitochondrial membrane)
   Genes: A0A1G4MES9_LACFM

468. MLCL (2-18:1, 3-16:1, 4-16:1):PC (1-16:1, 2-16:1) acyltransferase, mitochondrial membrane (r_2677), EC 2.3.1.23
   monolysocardiolipin (2-18:1, 3-16:1, 4-16:1) + phosphatidylcholine (1-16:1, 2-16:1) -> cardiolipin (1-16:1, 2-18:1, 3-16:1, 4-16:1) + 1-acylglycerophosphocholine (16:1)  (mitochondrial membrane)
   Genes: A0A1G4MES9_LACFM